Mycobacterium spongiae FSD4b-SM

Carbohydrate-active enzymes of this genome, by CAZy family (locus or protein name [GenBank protein]).
Taxonomy ID: 886343
Lineage: cellular organisms; Bacteria; Bacillati; Actinomycetota; Actinomycetes; Mycobacteriales; Mycobacteriaceae; Mycobacterium
Glycoside Hydrolases (GH) in 35 proteins; GlycosylTransferases (GT) in 41 proteins; Carbohydrate Esterases (CE) in 17 proteins; Carbohydrate-Binding Modules (CBM) in 6 proteins

GH3
  F6B93_01895 [QUR65992.1]
GH6
  F6B93_14360 [QUR68113.1]
GH12+GH12
  F6B93_17515 (fragment) [QUR69908.1]
GH13
  F6B93_15625 [QUR68317.1]
  F6B93_09900 (TreY) [QUR67367.1]
  F6B93_10565 [QUR67480.1]
  F6B93_16270 [QUR68425.1]
  F6B93_01225 (TreS) [QUR65877.1]
GH15
  F6B93_15120 [QUR69850.1]
GH16
  F6B93_02240 [QUR66057.1]
GH18
  F6B93_06175 (fragment) [QUR66736.1]
GH18+CBM2+GH18+CBM2+GH18
  F6B93_17090 [QUR68568.1]
GH29
  F6B93_11745 [QUR67683.1]
GH38
  F6B93_04065 [QUR66371.1]
GH57
  F6B93_06785 [QUR66836.1]
GH64
  F6B93_15705 [QUR68330.1]
GH65
  F6B93_12695 (OtsB) [QUR67851.1]
  F6B93_04860 [QUR66508.1]
GH76
  F6B93_02625 [QUR66123.1]
GH77
  F6B93_11000 (MalQ) [QUR67553.1]
GH92
  F6B93_03820 [QUR66330.1]
GH183
  F6B93_10895 [QUR67534.1]
GHnc
  F6B93_15495 [QUR68300.1]
  F6B93_15940 [QUR68368.1]
  F6B93_00345 [QUR65729.1]
  F6B93_16840 [QUR68526.1]
  F6B93_02715 [QUR66138.1]
  F6B93_11495 [QUR67641.1]
  F6B93_22415 [QUR69462.1]
  F6B93_17750 [QUR68677.1]
  F6B93_06350 [QUR69628.1]
GT1
  F6B93_07985 [QUR67049.1]
  F6B93_09690 [QUR67335.1]
  F6B93_09700 [QUR67337.1]
GT2
  F6B93_09660 [QUR67329.1]
  F6B93_09670 [QUR67331.1]
  F6B93_05460 [QUR66612.1]
  F6B93_03600 [QUR66291.1]
  F6B93_09655 [QUR67328.1]
  F6B93_04330 (MftF) [QUR66417.1]
  F6B93_09695 [QUR67336.1]
  F6B93_12950 [QUR69782.1]
  F6B93_09625 [QUR69703.1]
  F6B93_21805 [QUR69352.1]
  F6B93_20870 [QUR69201.1]
  F6B93_21965 [QUR69380.1]
GT4
  F6B93_03280 (MshA) [QUR66239.1]
  F6B93_03685 [QUR66308.1]
  F6B93_06780 [QUR66835.1]
  F6B93_13570 [QUR67987.1]
  F6B93_08585 [QUR67145.1]
  F6B93_16905 (GlgA) [QUR68539.1]
GT20
  F6B93_20090 [QUR69060.1]
GT28
  F6B93_12400 [QUR67795.1]
  F6B93_13435 (MurG) [QUR67967.1]
GT35
  F6B93_16265 (GlgP) [QUR68424.1]
GT39
  F6B93_17920 [QUR68702.1]
GT51
  F6B93_00280 [QUR65717.1]
  F6B93_21115 (Pona2) [QUR69240.1]
GT53
  F6B93_21895 [QUR69367.1]
  F6B93_21890 [QUR69366.1]
  F6B93_21860 [QUR69361.1]
GT81
  F6B93_16925 [QUR68541.1]
  F6B93_10570 [QUR67481.1]
GT83
  F6B93_10200 [QUR67416.1]
GT85
  F6B93_21855 [QUR70008.1]
GT87
  F6B93_17145 [QUR68576.1]
  F6B93_13535 [QUR67980.1]
GT89
  F6B93_21950 [QUR69377.1]
GT119
  F6B93_13440 (FtsW) [QUR69799.1]
  F6B93_00095 [QUR65687.1]
GTnc
  F6B93_08325 [QUR67105.1]
CE1
  F6B93_11510 [QUR67644.1]
  F6B93_01240 [QUR65880.1]
  F6B93_21940 [QUR69375.1]
  F6B93_21945 [QUR69376.1]
  F6B93_18365 [QUR68778.1]
CE4
  F6B93_17475 [QUR68635.1]
CE5
  F6B93_11945 [QUR67718.1]
  F6B93_06495 [QUR66788.1]
  F6B93_04660 [QUR66476.1]
  F6B93_04655 [QUR66475.1]
  F6B93_14390 [QUR68118.1]
  F6B93_21450 [QUR70002.1]
  F6B93_21040 [QUR69228.1]
  F6B93_10880 [QUR69739.1]
CE9
  F6B93_05130 (NagA) [QUR66553.1]
CE14
  F6B93_17120 (MshB) [QUR68572.1]
  F6B93_17555 (McA) [QUR68644.1]
CBM2
  F6B93_12290 [QUR69775.1]
CBM2+GH18
  F6B93_06170 [QUR69625.1]
CBM48+GH13
  F6B93_16275 (GlgB) [QUR68426.1]
  F6B93_09895 (TreZ) [QUR67366.1]
  F6B93_09905 (GlgX) [QUR67368.1]